A KEGG organism pathway
Organism: Limnochorda pilosa (Prokaryotes > Bacteria > other Bacillota > Limnochorda)
Derived from the reference map by orthology, which does not show that the pathway is active here.

## Reactions
* Nicotinate D-ribonucleotide <=> Deamino-NAD+. ATP + Nicotinate D-ribonucleotide <=> Diphosphate + Deamino-NAD+ (R03005, EC 2.7.7.18). Catalysed by nicotinate-nucleotide adenylyltransferase: LIP_2776.
* Deamino-NAD+ => NAD+. ATP + Deamino-NAD+ + Ammonia <=> AMP + Diphosphate + NAD+ (R00189, EC 6.3.1.5). Catalysed by NAD+ synthase: LIP_3536.
* Nicotinate D-ribonucleotide <=> Nicotinate. Nicotinate D-ribonucleotide + Diphosphate + ADP + Orthophosphate <=> Nicotinate + 5-Phospho-alpha-D-ribose 1-diphosphate + ATP + H2O + H+ (R01724, EC 6.3.4.21). Catalysed by nicotinate phosphoribosyltransferase: LIP_1502.
* Nicotinate D-ribonucleotide => Nicotinate D-ribonucleoside. Nicotinate D-ribonucleotide + H2O <=> Nicotinate D-ribonucleoside + Orthophosphate (R03346, EC 3.1.3.5). Catalysed by 5'/3'-nucleotidase: LIP_1750; 5'-nucleotidase / UDP-sugar diphosphatase: LIP_2937.
* Nicotinamide D-ribonucleotide <=> NAD+. ATP + Nicotinamide D-ribonucleotide <=> Diphosphate + NAD+ (R00137, EC 2.7.7.18). Catalysed by nicotinate-nucleotide adenylyltransferase: LIP_2776.
* NAD+ => NADP+. ATP + NAD+ <=> ADP + NADP+ (R00104, EC 2.7.1.23). Catalysed by NAD+ kinase: LIP_2928.
* NAD+ => Nicotinamide. NAD+ + Histone N6-acetyl-L-lysine + H2O <=> Nicotinamide + Histone-L-lysine + O-Acetyl-ADP-ribose + H+ (R10633, EC 2.3.1.286). Catalysed by NAD-dependent protein deacetylase/lipoamidase: LIP_2403.
* NAD+ => Nicotinamide. NAD+ + Protein N6-acetyl-L-lysine + H2O <=> Nicotinamide + Protein lysine + O-Acetyl-ADP-ribose + H+ (R10634, EC 2.3.1.286). Catalysed by NAD-dependent protein deacetylase/lipoamidase: LIP_2403.
* Nicotinamide D-ribonucleotide => Nicotinamide-beta-riboside. Nicotinamide D-ribonucleotide + H2O <=> Nicotinamide-beta-riboside + Orthophosphate (R02323, EC 3.1.3.5). Catalysed by 5'/3'-nucleotidase: LIP_1750; 5'-nucleotidase / UDP-sugar diphosphatase: LIP_2937.

Name of this pathway: Nicotinate and nicotinamide metabolism - Limnochorda pilosa
KEGG pathway lpil00760
Class: Metabolism > Metabolism of cofactors and vitamins
